Gut microbiome atlas model msp_1083: Exchange and demand reactions
Organism: unclassified Alistipes (metagenomic species pangenome msp_1083)
135 reactions.

Boundary reactions, boundary, both ways: Cl-; Cu2+; Mg; Ca2+; H2O; Fe2+; fe3; L-Alanine; L-Arginine; L-Asparagine; L-Aspartate; L-Cysteine; L-Glutamate; L-Glutamine; L-Histidine; L-Isoleucine; L-Leucine; L-Lysine; L-Methionine; L-Phenylalanine; L-Threonine; L-Tryptophan; L-Tyrosine; L-Valine; Glycine; L-Proline; Mn2+; Co2+; Folate; H+; Zn2+; L-Serine.
Boundary reactions, boundary, enters the system: Sulfate; Phosphate; D-Glucose; Adenosine; AMP; Deoxyadenosine; Deoxycytidine; D-Ribose; Heme; HYXN; Inosine; LACT; L-Arabinose; Maltose; Niacin; Pyridoxal; Riboflavin; Sucrose; Thyminose; Uracil; Uridine; PAN; D-Fructose; D-Mannose; L-Rhamnose; beta D-Galactose; Starch; Melibiose.
Boundary reactions, boundary, closed by default: NH3; Nitrite; O2; Allantoin; Amylotriose; BIOT; Cytidine; D-Alanine; Deoxyguanosine; Deoxyinosine; Deoxyuridine; D-Serine; Glycerol; GSH; Guanine; Homocysteine; L-Inositol; PPi; XAN; (R)-3-Hydroxybutanoate; 5'-Deoxyadenosine; BET; Calomide; Carnosine; Cbl; Citrate; Cys-Gly; Glycolaldehyde; Maltohexaose; Methanol; N-Acetyl-D-glucosamine; Putrescine; Sorbitol; Spermidine; Taurine; Thiamin; Oxidized glutathione; Adenine; Nicotinamide; 4-Hydroxybenzoate; D-Glutamate; N-Acetyl-D-mannosamine; Siroheme; Menaquinone 7; 2-Demethylmenaquinone 8; Menaquinone 8; Ubiquinone-8; ABEE; Neu5Ac; Nicotinamide ribonucleotide; 1,2-Diacyl-sn-glycerol dioctadecanoyl; D-Mannitol; L-Fucose; Arabinan; Amylose; Melitose; H2O2; Sulfite.
Boundary reactions, boundary, leaves the system: Biomass; Butyrate; D-Lactate; Ethanol; Formate; Propionate; CO2; Acetate; Succinate; (S,S)-2,3-Butanediol; H2S; Acetaldehyde; Choline; Acetoacetate; Fumarate; indol; Isovaleric acid.